# Pinene, camphor and geraniol degradation - Staphylococcus carnosus subsp. carnosus
KEGG pathway sca00907
Organism: Staphylococcus carnosus subsp. carnosus (Prokaryotes > Bacteria > Bacilli > Staphylococcus)
Derived from the reference map by orthology, which does not show that the pathway is active here.
Class: Metabolism > Metabolism of terpenoids and polyketides

Reactions:
7-Methyl-3-oxo-6-octenoyl-CoA => 5-Methylhex-4-enoyl-CoA. 7-Methyl-3-oxo-6-octenoyl-CoA + CoA <=> 5-Methylhex-4-enoyl-CoA + Acetyl-CoA (R08091, EC 2.3.1.16). Catalysed by acetyl-CoA acyltransferase: fadA (SCA_2410).
5-Methyl-3-oxo-4-hexenoyl-CoA => 3-Methylcrotonyl-CoA. 5-Methyl-3-oxo-4-hexenoyl-CoA + CoA <=> 3-Methylcrotonyl-CoA + Acetyl-CoA (R08095, EC 2.3.1.16). Catalysed by acetyl-CoA acyltransferase: fadA.
